MapMan bin: Lipid metabolism > sphingolipid biosynthesis
Species: Cucumis sativus L.
Database: MapMan bin assignment (PLAZA 5.0)
Identifier: 5.4
Parent bin: Lipid metabolism
Child terms with annotated genes: Lipid metabolism > sphingolipid biosynthesis > serine C-palmitoyltransferase complex (3); Lipid metabolism > sphingolipid biosynthesis > delta-8 sphingolipid desaturase (SLD) (1); Lipid metabolism > sphingolipid biosynthesis > sphingolipid fatty acid 2-hydroxylase (FAH) (2); Lipid metabolism > sphingolipid biosynthesis > ceramide glucosyltransferase (GCS) (1); Lipid metabolism > sphingolipid biosynthesis > ceramide kinase (1); Lipid metabolism > sphingolipid biosynthesis > glycosylinositol phosphorylceramide (GIPC) biosynthesis (5); Lipid metabolism > sphingolipid biosynthesis > serine C-palmitoyltransferase regulator (ORM) (1); Lipid metabolism > sphingolipid biosynthesis > ketosphinganine reductase (TSC10) (1); Lipid metabolism > sphingolipid biosynthesis > sphingobase hydroxylase (SBH) (2); Lipid metabolism > sphingolipid biosynthesis > delta-4 sphingolipid desaturase (DSD) (1); Lipid metabolism > sphingolipid biosynthesis > ceramide synthase (LOH) (2); Lipid metabolism > sphingolipid biosynthesis > sphingosine transfer protein (2); Lipid metabolism > sphingolipid biosynthesis > sphingoid long-chain base kinase (1); Lipid metabolism > sphingolipid biosynthesis > sphingoid long-chain base phosphate phosphatase (1)

Lipid metabolism > sphingolipid biosynthesis > serine C-palmitoyltransferase complex (3):
CsaV3_1G000200, CsaV3_2G026490, CsaV3_5G038690

Lipid metabolism > sphingolipid biosynthesis > delta-8 sphingolipid desaturase (SLD) (1):
CsaV3_6G000930

Lipid metabolism > sphingolipid biosynthesis > sphingolipid fatty acid 2-hydroxylase (FAH) (2):
CsaV3_6G052510, CsaV3_6G052520

Lipid metabolism > sphingolipid biosynthesis > ceramide glucosyltransferase (GCS) (1):
- CsaV3_1G039780

Lipid metabolism > sphingolipid biosynthesis > ceramide kinase (1):
CsaV3_5G004820

Lipid metabolism > sphingolipid biosynthesis > glycosylinositol phosphorylceramide (GIPC) biosynthesis (5):
- CsaV3_4G025840
- CsaV3_5G008970
- CsaV3_5G035760
- CsaV3_3G034360
- CsaV3_2G010010

Lipid metabolism > sphingolipid biosynthesis > serine C-palmitoyltransferase regulator (ORM) (1):
CsaV3_3G007890

Lipid metabolism > sphingolipid biosynthesis > ketosphinganine reductase (TSC10) (1):
- CsaV3_3G013580

Lipid metabolism > sphingolipid biosynthesis > sphingobase hydroxylase (SBH) (2):
CsaV3_5G032610, CsaV3_2G010670

Lipid metabolism > sphingolipid biosynthesis > delta-4 sphingolipid desaturase (DSD) (1):
CsaV3_1G012180

Lipid metabolism > sphingolipid biosynthesis > ceramide synthase (LOH) (2):
CsaV3_7G008620 CsaV3_5G018870

Lipid metabolism > sphingolipid biosynthesis > sphingosine transfer protein (2):
CsaV3_7G026030, CsaV3_5G034220

Lipid metabolism > sphingolipid biosynthesis > sphingoid long-chain base kinase (1):
- CsaV3_5G029250

Lipid metabolism > sphingolipid biosynthesis > sphingoid long-chain base phosphate phosphatase (1):
CsaV3_4G031170
